Protein translocation > endoplasmic reticulum > co-translational insertion system > SRP (signal recognition particle) complex
Glycine max, MapMan bin assignment (MapMan store resource 533)

Identifier: 23.3.1.1
Parent bin: Protein translocation > endoplasmic reticulum > co-translational insertion system
Child terms with annotated genes: Protein translocation > endoplasmic reticulum > co-translational insertion system > SRP (signal recognition particle) complex > component SRP19 (2); Protein translocation > endoplasmic reticulum > co-translational insertion system > SRP (signal recognition particle) complex > component SRP72 (2); Protein translocation > endoplasmic reticulum > co-translational insertion system > SRP (signal recognition particle) complex > component SRP9 (5); Protein translocation > endoplasmic reticulum > co-translational insertion system > SRP (signal recognition particle) complex > component SRP14 (3); Protein translocation > endoplasmic reticulum > co-translational insertion system > SRP (signal recognition particle) complex > component SRP54 (4); Protein translocation > endoplasmic reticulum > co-translational insertion system > SRP (signal recognition particle) complex > component SRP68 (2)

Protein translocation > endoplasmic reticulum > co-translational insertion system > SRP (signal recognition particle) complex > component SRP19 (2):
- LOC100500027 (uncharacterized LOC100500027)
- LOC100801614 (signal recognition particle 19 kDa protein-like)

Protein translocation > endoplasmic reticulum > co-translational insertion system > SRP (signal recognition particle) complex > component SRP72 (2):
- LOC100791472 (signal recognition particle subunit SRP72)
- LOC100810125 (signal recognition particle subunit SRP72)

Protein translocation > endoplasmic reticulum > co-translational insertion system > SRP (signal recognition particle) complex > component SRP9 (5):
glyma.02g141100 glyma.02g141200 LOC100500606 LOC100811012 LOC100788603

Protein translocation > endoplasmic reticulum > co-translational insertion system > SRP (signal recognition particle) complex > component SRP14 (3):
glyma.10g156400, LOC100500453, LOC100526909

Protein translocation > endoplasmic reticulum > co-translational insertion system > SRP (signal recognition particle) complex > component SRP54 (4):
- LOC100815799 (signal recognition particle 54 kDa protein 2)
- LOC100811698 (signal recognition particle 54 kDa protein 2)
- LOC100792778 (signal recognition particle 54 kDa protein 2)
- LOC100789217 (signal recognition particle 54 kDa protein 2)

Protein translocation > endoplasmic reticulum > co-translational insertion system > SRP (signal recognition particle) complex > component SRP68 (2):
- LOC100816486 (signal recognition particle subunit SRP68)
- LOC100777159 (signal recognition particle subunit SRP68)
